GCC2
Organism: Homo sapiens
Evidence: text mining, prediction, high-throughput screens or automatic expansion of pathway diagrams; not curated as such by hand
Identifier: Q8IWJ2
Protein name: GRIP and coiled-coil domain-containing protein 2

Text-mined or predicted regulation:
- Transcription factors without a cited paper, each regulates transcription of GCC2: BMAL1, ZBTB11 [ReMap, DoRothEA confidence D]; CEBPA, ETS1, FOXA1, HNF4A, SPI1, STAT1, TAL1, TFAP2C, TP53 [PAZAR, DoRothEA confidence D]; NR2C2 [ARACNe-GTEx, JASPAR, ReMap, DoRothEA confidence B]